One subsystem of EMBL GEMs Oerskovia turbata NRRL B 8019, a genome-scale metabolic model of Oerskovia turbata NRRL B 8019: 9 reactions and 9 genes.
The model file names no subsystems; reactions are grouped by the subsystem or pathway that their identifiers have in BiGG, VMH, KEGG or MetaCyc, so a group may be only a fragment of its pathway.

reaction | equation | compartment | EC | gene rule | PMID
2-dehydro-3-deoxy-phosphogluconate aldolase | 2-Dehydro-3-deoxy-D-gluconate 6-phosphate -> Glyceraldehyde 3-phosphate + Pyruvate | cytosol | 4.1.2.55 | WP_036571235.1 | -
Transaldolase | Glyceraldehyde 3-phosphate + Sedoheptulose 7-phosphate <-> D-Erythrose 4-phosphate + D-Fructose 6-phosphate | cytosol | 2.2.1.2 | WP_030152471.1 | -
Transketolase | D-Erythrose 4-phosphate + D-Xylulose 5-phosphate <-> D-Fructose 6-phosphate + Glyceraldehyde 3-phosphate | cytosol | 2.2.1.1 | WP_030152472.1 | -
Transketolase | Alpha-D-Ribose 5-phosphate + D-Xylulose 5-phosphate <-> Glyceraldehyde 3-phosphate + Sedoheptulose 7-phosphate | cytosol | 2.2.1.1 | WP_030152472.1 | -
Glucose 6-phosphate dehydrogenase | D-Glucose 6-phosphate + NADP+ <-> 6-phospho-D-glucono-1,5-lactone + H+ + NADPH | cytosol | 1.1.1.49 | WP_030152470.1 | -
6-phosphogluconolactonase | 6-phospho-D-glucono-1,5-lactone + H2O -> 6-Phospho-D-gluconate + H+ | cytosol | 3.1.1.31 | WP_030152468.1 | -
Phosphogluconate dehydrogenase | 6-Phospho-D-gluconate + NADP+ -> CO2 + NADPH + D-Ribulose 5-phosphate | cytosol | 1.1.1.44 | WP_030152610.1 or WP_030153454.1 | -
Ribulose 5-phosphate 3-epimerase | D-Ribulose 5-phosphate <-> D-Xylulose 5-phosphate | cytosol | 5.1.3.1 | WP_030151360.1 | -
Ribose-5-phosphate isomerase | Alpha-D-Ribose 5-phosphate <-> D-Ribulose 5-phosphate | cytosol | 5.3.1.6 | WP_030150953.1 | -

Genes: WP_036571235.1, WP_030152470.1, WP_030152610.1, WP_030153454.1, WP_030152468.1, WP_030151360.1, WP_030150953.1, WP_030152471.1, WP_030152472.1

Subsystem: Pentose phosphate pathway